Pathway: One carbon pool by folate - Acidovorax facilis
KEGG pathway afac00670
Organism: Acidovorax facilis (Prokaryotes > Bacteria > Betaproteobacteria > Acidovorax)
Genes are placed on KEGG's reference pathway by orthology. The organism may not use every step.
Only part of this genome's gene assignments is listed here.
Class: Metabolism > Metabolism of cofactors and vitamins

[C1-unit interconversion, prokaryotes (module M00140, partly present)]
(1) Tetrahydrofolate <=> 5,10-Methylenetetrahydrofolate. 5,10-Methylenetetrahydrofolate + Glycine + H2O <=> Tetrahydrofolate + L-Serine (R00945, EC 2.1.2.1). Catalysed by glycine hydroxymethyltransferase: glyA (ACN9MJ_16935).
(2) 5,10-Methylenetetrahydrofolate <=> 5,10-Methenyltetrahydrofolate. 5,10-Methylenetetrahydrofolate + NADP+ <=> 5,10-Methenyltetrahydrofolate + NADPH (R01220, EC 1.5.1.5). Catalysed by methylenetetrahydrofolate dehydrogenase (NADP+) / methenyltetrahydrofolate cyclohydrolase: folD (ACN9MJ_12085).
(3) 5,10-Methenyltetrahydrofolate <=> 10-Formyltetrahydrofolate. 5,10-Methenyltetrahydrofolate + H2O <=> 10-Formyltetrahydrofolate + H+ (R01655, EC 3.5.4.9). Catalysed by methylenetetrahydrofolate dehydrogenase (NADP+) / methenyltetrahydrofolate cyclohydrolase: folD.
(4) 10-Formyltetrahydrofolate <=> Tetrahydrofolate. Reaction R00943.

[Methionine degradation (module M00035, partly present)]
(1) L-Methionine => S-Adenosyl-L-methionine. Orthophosphate + Diphosphate + S-Adenosyl-L-methionine <=> ATP + L-Methionine + H2O (R00177, EC 2.5.1.6). Catalysed by S-adenosylmethionine synthetase: metK (ACN9MJ_05080).
(2) S-Adenosyl-L-methionine => S-Adenosyl-L-homocysteine. S-Adenosyl-L-methionine + DNA cytosine <=> S-Adenosyl-L-homocysteine + 5-Methylcytosine in DNA (R04858, EC 2.1.1.37). Catalysed by DNA (cytosine-5)-methyltransferase 1: ACN9MJ_13710.
(3) S-Adenosyl-L-homocysteine => L-Homocysteine. S-Adenosyl-L-homocysteine + H2O <=> Adenosine + L-Homocysteine (R00192, EC 3.13.2.1). Catalysed by adenosylhomocysteinase: ahcY (ACN9MJ_21565).
(4) L-Serine + L-Homocysteine => L-Cystathionine. Reaction R01290.

[Further reactions]
* Tetrahydrofolate <=> 5,10-Methylenetetrahydrofolate. [Protein]-S8-aminomethyldihydrolipoyllysine + Tetrahydrofolate <=> Dihydrolipoylprotein + 5,10-Methylenetetrahydrofolate + Ammonia (R04125, EC 2.1.2.10). Catalysed by glycine cleavage system T protein (aminomethyltransferase): gcvT (ACN9MJ_11420).
* 5,10-Methylenetetrahydrofolate => 5-Methyltetrahydrofolate. 5-Methyltetrahydrofolate + NAD+ <=> 5,10-Methylenetetrahydrofolate + NADH + H+ (R07168, EC 1.5.1.54). Catalysed by methylenetetrahydrofolate reductase (NADH): metF (ACN9MJ_21555).
* 5,10-Methenyltetrahydrofolate => Folinic acid. Folinic acid <=> 5,10-Methenyltetrahydrofolate + H2O (R02300, EC 2.1.2.10). Catalysed by glycine cleavage system T protein (aminomethyltransferase): gcvT.
* 5,10-Methenyltetrahydrofolate => Tetrahydrofolate. 5'-Phosphoribosylglycinamide + 5,10-Methenyltetrahydrofolate + H2O <=> 5'-Phosphoribosyl-N-formylglycinamide + Tetrahydrofolate (R04326, EC 2.1.2.2). Catalysed by phosphoribosylglycinamide formyltransferase 1: purN (ACN9MJ_19320).
* 10-Formyltetrahydrofolate => Tetrahydrofolate. 10-Formyltetrahydrofolate + H2O <=> Formate + Tetrahydrofolate (R00944, EC 3.5.1.10). Catalysed by formyltetrahydrofolate deformylase: purU (ACN9MJ_02545).
* 10-Formyltetrahydrofolate <=> Tetrahydrofolate. 10-Formyltetrahydrofolate + 5'-Phosphoribosylglycinamide <=> Tetrahydrofolate + 5'-Phosphoribosyl-N-formylglycinamide (R04325, EC 2.1.2.2). Catalysed by phosphoribosylglycinamide formyltransferase 1: purN.
* 10-Formyltetrahydrofolate <=> Tetrahydrofolate. 10-Formyltetrahydrofolate + 1-(5'-Phosphoribosyl)-5-amino-4-imidazolecarboxamide <=> Tetrahydrofolate + 1-(5'-Phosphoribosyl)-5-formamido-4-imidazolecarboxamide (R04560, EC 2.1.2.3). Catalysed by phosphoribosylaminoimidazolecarboxamide formyltransferase / IMP cyclohydrolase: purH (ACN9MJ_20710).

[Other genes on the map]
* gcvH (ACN9MJ_11415): glycine cleavage system H protein [K02437]
